Organism: Limosilactobacillus albertensis. Proteins placed by automatic annotation (unreviewed entries).

Sub-pathway: 4-methyl-5-(2-phosphoethyl)-thiazole from 5-(2-hydroxyethyl)-4-methylthiazole
Step 1 of 1: hydroxyethylthiazole kinase (EC 2.7.1.50). Genes: thiM (H5S40_03210, A0A7W3Y888)
  5-(2-hydroxyethyl)-4-methylthiazole + ATP = 4-methyl-5-(2-phosphooxyethyl)-thiazole + ADP + H(+) [RHEA:24212]

Sub-pathway: thiamine phosphate from 4-amino-2-methyl-5-diphosphomethylpyrimidine and 4-methyl-5-(2-phosphoethyl)-thiazole
Step 1 of 1: thiamine phosphate synthase (EC 2.5.1.3). Genes: thiE (H5S40_03200, A0A7W3Y804)
  2-(2-carboxy-4-methylthiazol-5-yl)ethyl phosphate + 4-amino-2-methyl-5-(diphosphooxymethyl)pyrimidine + 2 H(+) = thiamine phosphate + CO2 + diphosphate [RHEA:47848]
  4-methyl-5-(2-phosphooxyethyl)-thiazole + 4-amino-2-methyl-5-(diphosphooxymethyl)pyrimidine + H(+) = thiamine phosphate + diphosphate [RHEA:22328]
  2-[(2R,5Z)-2-carboxy-4-methylthiazol-5(2H)-ylidene]ethyl phosphate + 4-amino-2-methyl-5-(diphosphooxymethyl)pyrimidine + 2 H(+) = thiamine phosphate + CO2 + diphosphate [RHEA:47844]

Not placed at a step:
Member: tRNA uracil 4-sulfurtransferase (EC 2.8.1.4). Genes: thiI (H5S40_00430, A0A7W3TPT5)
  [ThiI sulfur-carrier protein]-S-sulfanyl-L-cysteine + a uridine in tRNA + 2 reduced [2Fe-2S]-[ferredoxin] + ATP + H(+) = [ThiI sulfur-carrier protein]-L-cysteine + a 4-thiouridine in tRNA + 2 oxidized [2Fe-2S]-[ferredoxin] + AMP + diphosphate [RHEA:24176]
  [ThiS sulfur-carrier protein]-C-terminal Gly-Gly-AMP + S-sulfanyl-L-cysteinyl-[cysteine desulfurase] + AH2 = [ThiS sulfur-carrier protein]-C-terminal-Gly-aminoethanethioate + L-cysteinyl-[cysteine desulfurase] + A + AMP + 2 H(+) [RHEA:43340]

Pathway: thiamine diphosphate biosynthesis (cofactor biosynthesis) in Limosilactobacillus albertensis.
